Organism: Vitis vinifera
Source: PlantRegMap
Method: promoter scan with the factor's binding motif, no further support

Genes with the motif in their promoter (517):
GSVIVG01000127001, GSVIVG01000191001, GSVIVG01000416001, GSVIVG01000440001, GSVIVG01001165001, GSVIVG01001194001, GSVIVG01001227001, GSVIVG01001307001, GSVIVG01001308001, GSVIVG01001316001, GSVIVG01001636001, GSVIVG01001692001, GSVIVG01001693001, GSVIVG01001908001, GSVIVG01001935001, GSVIVG01002054001, GSVIVG01002278001, GSVIVG01002752001, GSVIVG01002790001, GSVIVG01003168001, GSVIVG01003173001, GSVIVG01003190001, GSVIVG01003201001, GSVIVG01003252001, GSVIVG01003322001,
GSVIVG01003328001, GSVIVG01003434001, GSVIVG01003545001, GSVIVG01003670001, GSVIVG01003719001, GSVIVG01003774001, GSVIVG01003776001, GSVIVG01003777001, GSVIVG01003863001, GSVIVG01003903001, GSVIVG01003944001, GSVIVG01003975001, GSVIVG01003976001, GSVIVG01003988001, GSVIVG01004080001, GSVIVG01004254001, GSVIVG01004324001, GSVIVG01004606001, GSVIVG01004791001, GSVIVG01004792001, GSVIVG01004914001, GSVIVG01004943001, GSVIVG01004962001, GSVIVG01005028001, GSVIVG01005096001,
GSVIVG01005210001, GSVIVG01005232001, GSVIVG01006000001, GSVIVG01006023001, GSVIVG01006154001, GSVIVG01006375001, GSVIVG01006711001, GSVIVG01006730001, GSVIVG01006796001, GSVIVG01006980001, GSVIVG01007136001, GSVIVG01007191001, GSVIVG01007271001, GSVIVG01007446001, GSVIVG01007521001, GSVIVG01007772001, GSVIVG01007818001, GSVIVG01007903001, GSVIVG01007911001, GSVIVG01007954001, GSVIVG01008068001, GSVIVG01008069001, GSVIVG01008077001, GSVIVG01008078001, GSVIVG01008088001,
GSVIVG01008180001, GSVIVG01008264001, GSVIVG01008265001, GSVIVG01008278001, GSVIVG01008279001, GSVIVG01008364001, GSVIVG01008510001, GSVIVG01008551001, GSVIVG01008553001, GSVIVG01008560001, GSVIVG01008574001, GSVIVG01008579001, GSVIVG01008626001, GSVIVG01008742001, GSVIVG01008789001, GSVIVG01008921001, GSVIVG01009081001, GSVIVG01009119001, GSVIVG01009160001, GSVIVG01009261001, GSVIVG01009287001, GSVIVG01009360001, GSVIVG01009403001, GSVIVG01009497001, GSVIVG01009558001,
GSVIVG01009647001, GSVIVG01009704001, GSVIVG01009709001, GSVIVG01009853001, GSVIVG01009862001, GSVIVG01009863001, GSVIVG01010027001, GSVIVG01010308001, GSVIVG01010387001, GSVIVG01010525001, GSVIVG01010535001, GSVIVG01010599001, GSVIVG01010694001, GSVIVG01010724001, GSVIVG01010746001, GSVIVG01010755001, GSVIVG01011020001, GSVIVG01011052001, GSVIVG01011108001, GSVIVG01011139001, GSVIVG01011140001, GSVIVG01011337001, GSVIVG01011359001, GSVIVG01011378001, GSVIVG01011521001,
GSVIVG01011663001, GSVIVG01011664001, GSVIVG01011680001, GSVIVG01011753001, GSVIVG01011768001, GSVIVG01011955001, GSVIVG01012036001, GSVIVG01012213001, GSVIVG01012233001, GSVIVG01012479001, GSVIVG01012562001, GSVIVG01012570001, GSVIVG01012853001, GSVIVG01012857001, GSVIVG01012894001, GSVIVG01012898001, GSVIVG01013051001, GSVIVG01013058001, GSVIVG01013111001, GSVIVG01013236001, GSVIVG01013268001, GSVIVG01013408001, GSVIVG01013477001, GSVIVG01013590001, GSVIVG01013625001,
GSVIVG01013653001, GSVIVG01013696001, GSVIVG01013781001, GSVIVG01013802001, GSVIVG01014046001, GSVIVG01014169001, GSVIVG01014240001, GSVIVG01014334001, GSVIVG01014369001, GSVIVG01014407001, GSVIVG01014414001, GSVIVG01014553001, GSVIVG01014646001, GSVIVG01014675001, GSVIVG01014680001, GSVIVG01014785001, GSVIVG01015048001, GSVIVG01015054001, GSVIVG01015096001, GSVIVG01015225001, GSVIVG01015227001, GSVIVG01015238001, GSVIVG01015266001, GSVIVG01015280001, GSVIVG01015293001,
GSVIVG01015330001, GSVIVG01015342001, GSVIVG01015495001, GSVIVG01015535001, GSVIVG01015553001, GSVIVG01015589001, GSVIVG01015682001, GSVIVG01015782001, GSVIVG01015866001, GSVIVG01016101001, GSVIVG01016168001, GSVIVG01016189001, GSVIVG01016234001, GSVIVG01016368001, GSVIVG01016396001, GSVIVG01016464001, GSVIVG01016475001, GSVIVG01016617001, GSVIVG01016669001, GSVIVG01016708001, GSVIVG01016718001, GSVIVG01016719001, GSVIVG01016751001, GSVIVG01016752001, GSVIVG01016771001,
GSVIVG01016790001, GSVIVG01016924001, GSVIVG01017172001, GSVIVG01017210001, GSVIVG01017443001, GSVIVG01017676001, GSVIVG01017757001, GSVIVG01017770001, GSVIVG01017812001, GSVIVG01017826001, GSVIVG01017852001, GSVIVG01017856001, GSVIVG01017866001, GSVIVG01017938001, GSVIVG01018092001, GSVIVG01018143001, GSVIVG01018154001, GSVIVG01018218001, GSVIVG01018278001, GSVIVG01018471001, GSVIVG01018516001, GSVIVG01018598001, GSVIVG01018665001, GSVIVG01018739001, GSVIVG01018740001,
GSVIVG01018775001, GSVIVG01018776001, GSVIVG01018777001, GSVIVG01018882001, GSVIVG01018975001, GSVIVG01019014001, GSVIVG01019259001, GSVIVG01019425001, GSVIVG01019442001, GSVIVG01019444001, GSVIVG01019609001, GSVIVG01019681001, GSVIVG01019739001, GSVIVG01019753001, GSVIVG01019910001, GSVIVG01019977001, GSVIVG01020023001, GSVIVG01020065001, GSVIVG01020131001, GSVIVG01020147001, GSVIVG01020229001, GSVIVG01020265001, GSVIVG01020369001, GSVIVG01020587001, GSVIVG01020781001,
GSVIVG01020788001, GSVIVG01020824001, GSVIVG01020841001, GSVIVG01021032001, GSVIVG01021091001, GSVIVG01021107001, GSVIVG01021126001, GSVIVG01021240001, GSVIVG01021249001, GSVIVG01021393001, GSVIVG01021436001, GSVIVG01021532001, GSVIVG01021635001, GSVIVG01021658001, GSVIVG01021723001, GSVIVG01021735001, GSVIVG01021742001, GSVIVG01021791001, GSVIVG01021798001, GSVIVG01021823001, GSVIVG01021873001, GSVIVG01021910001, GSVIVG01022061001, GSVIVG01022066001, GSVIVG01022067001,
GSVIVG01022074001, GSVIVG01022087001, GSVIVG01022097001, GSVIVG01022145001, GSVIVG01022158001, GSVIVG01022217001, GSVIVG01022381001, GSVIVG01022527001, GSVIVG01022569001, GSVIVG01022683001, GSVIVG01022790001, GSVIVG01022867001, GSVIVG01023259001, GSVIVG01023263001, GSVIVG01023549001, GSVIVG01023570001, GSVIVG01023579001, GSVIVG01023583001, GSVIVG01023714001, GSVIVG01023788001, GSVIVG01023789001, GSVIVG01023892001, GSVIVG01023903001, GSVIVG01023937001, GSVIVG01024181001,
GSVIVG01024194001, GSVIVG01024205001, GSVIVG01024274001, GSVIVG01024325001, GSVIVG01024482001, GSVIVG01024506001, GSVIVG01024571001, GSVIVG01024641001, GSVIVG01024745001, GSVIVG01024746001, GSVIVG01024788001, GSVIVG01024794001, GSVIVG01025029001, GSVIVG01025038001, GSVIVG01025079001, GSVIVG01025212001, GSVIVG01025220001, GSVIVG01025323001, GSVIVG01025386001, GSVIVG01025459001, GSVIVG01025576001, GSVIVG01025765001, GSVIVG01025772001, GSVIVG01025824001, GSVIVG01025867001,
GSVIVG01025870001, GSVIVG01026107001, GSVIVG01026163001, GSVIVG01026415001, GSVIVG01026563001, GSVIVG01026758001, GSVIVG01026824001, GSVIVG01026926001, GSVIVG01026973001, GSVIVG01026977001, GSVIVG01027019001, GSVIVG01027046001, GSVIVG01027048001, GSVIVG01027081001, GSVIVG01027161001, GSVIVG01027162001, GSVIVG01027391001, GSVIVG01027478001, GSVIVG01027532001, GSVIVG01027535001, GSVIVG01027564001, GSVIVG01027582001, GSVIVG01027587001, GSVIVG01027631001, GSVIVG01027634001,
GSVIVG01027659001, GSVIVG01027660001, GSVIVG01027854001, GSVIVG01027878001, GSVIVG01027990001, GSVIVG01028014001, GSVIVG01028033001, GSVIVG01028099001, GSVIVG01028135001, GSVIVG01028161001, GSVIVG01028273001, GSVIVG01028311001, GSVIVG01028343001, GSVIVG01028407001, GSVIVG01028415001, GSVIVG01028429001, GSVIVG01028677001, GSVIVG01028879001, GSVIVG01028985001, GSVIVG01029101001, GSVIVG01029202001, GSVIVG01029215001, GSVIVG01029292001, GSVIVG01029438001, GSVIVG01029591001,
GSVIVG01029659001, GSVIVG01029769001, GSVIVG01029822001, GSVIVG01029823001, GSVIVG01029908001, GSVIVG01029974001, GSVIVG01029985001, GSVIVG01029990001, GSVIVG01030033001, GSVIVG01030035001, GSVIVG01030094001, GSVIVG01030128001, GSVIVG01030182001, GSVIVG01030205001, GSVIVG01030280001, GSVIVG01030311001, GSVIVG01030317001, GSVIVG01030436001, GSVIVG01030453001, GSVIVG01030482001, GSVIVG01030553001, GSVIVG01030668001, GSVIVG01030697001, GSVIVG01030706001, GSVIVG01030735001,
GSVIVG01031048001, GSVIVG01031071001, GSVIVG01031159001, GSVIVG01031185001, GSVIVG01031218001, GSVIVG01031224001, GSVIVG01031237001, GSVIVG01031285001, GSVIVG01031523001, GSVIVG01031673001, GSVIVG01031732001, GSVIVG01031920001, GSVIVG01031951001, GSVIVG01031953001, GSVIVG01031954001, GSVIVG01031963001, GSVIVG01032162001, GSVIVG01032175001, GSVIVG01032212001, GSVIVG01032232001, GSVIVG01032377001, GSVIVG01032405001, GSVIVG01032406001, GSVIVG01032412001, GSVIVG01032440001,
GSVIVG01032441001, GSVIVG01032461001, GSVIVG01032491001, GSVIVG01032576001, GSVIVG01032577001, GSVIVG01032715001, GSVIVG01032793001, GSVIVG01032795001, GSVIVG01032819001, GSVIVG01032820001, GSVIVG01032901001, GSVIVG01032957001, GSVIVG01033097001, GSVIVG01033102001, GSVIVG01033108001, GSVIVG01033203001, GSVIVG01033406001, GSVIVG01033439001, GSVIVG01033459001, GSVIVG01033462001, GSVIVG01033516001, GSVIVG01033559001, GSVIVG01033596001, GSVIVG01033703001, GSVIVG01033762001,
GSVIVG01033966001, GSVIVG01034018001, GSVIVG01034023001, GSVIVG01034087001, GSVIVG01034143001, GSVIVG01034217001, GSVIVG01034432001, GSVIVG01034483001, GSVIVG01034672001, GSVIVG01034687001, GSVIVG01034755001, GSVIVG01034978001, GSVIVG01034985001, GSVIVG01034987001, GSVIVG01035000001, GSVIVG01035035001, GSVIVG01035036001, GSVIVG01035096001, GSVIVG01035097001, GSVIVG01035109001, GSVIVG01035408001, GSVIVG01035456001, GSVIVG01035518001, GSVIVG01035568001, GSVIVG01035619001,
GSVIVG01035630001, GSVIVG01035749001, GSVIVG01035750001, GSVIVG01035907001, GSVIVG01035940001, GSVIVG01036071001, GSVIVG01036412001, GSVIVG01036529001, GSVIVG01036778001, GSVIVG01036871001, GSVIVG01036874001, GSVIVG01036910001, GSVIVG01036922001, GSVIVG01036964001, GSVIVG01037046001, GSVIVG01037092001, GSVIVG01037205001, GSVIVG01037206001, GSVIVG01037235001, GSVIVG01037400001, GSVIVG01037461001, GSVIVG01037463001, GSVIVG01037473001, GSVIVG01037518001, GSVIVG01037598001,
GSVIVG01037810001, GSVIVG01037835001, GSVIVG01037864001, GSVIVG01037936001, GSVIVG01038116001, GSVIVG01038120001, GSVIVG01038215001, GSVIVG01038228001, GSVIVG01038373001, GSVIVG01038461001, GSVIVG01038626001, GSVIVG01038634001, GSVIVG01038647001, GSVIVG01038708001, GSVIVG01038715001, GSVIVG01038716001, GSVIVG01038745001

Regulon: GSVIVG01020834001 targets
